L-serine biosynthesis in Trueperella pecoris

Class: Amino-acid biosynthesis. Proteins placed by automatic annotation (unreviewed entries).

Sub-pathway: L-serine from 3-phospho-D-glycerate
Step 1 of 3: phosphoglycerate dehydrogenase (EC 1.1.1.95); 2-oxoglutarate reductase (EC 1.1.1.399). Genes: serA (INS88_03865, A0A7M1QWN9)
  (2R)-3-phosphoglycerate + NAD(+) = 3-phosphooxypyruvate + NADH + H(+) [RHEA:12641]
  (R)-2-hydroxyglutarate + NAD(+) = 2-oxoglutarate + NADH + H(+) [RHEA:49612]
Step 2 of 3: phosphoserine transaminase (EC 2.6.1.52). Genes: INS88_09170 (A0A7M1QV81)
  O-phospho-L-serine + 2-oxoglutarate = 3-phosphooxypyruvate + L-glutamate [RHEA:14329]
  4-(phosphooxy)-L-threonine + 2-oxoglutarate = (R)-3-hydroxy-2-oxo-4-phosphooxybutanoate + L-glutamate [RHEA:16573]
Step 3 of 3: phosphoserine phosphatase (EC 3.1.3.3). Genes: serB (INS88_05360, A0A7M1QZN9)
  O-phospho-L-serine + H2O = L-serine + phosphate [RHEA:21208]
  O-phospho-D-serine + H2O = D-serine + phosphate [RHEA:24873]
